A KEGG organism pathway
Organism: Methylophaga pinxianii (Prokaryotes > Bacteria > other Gammaproteobacteria > Methylophaga)
Derived from the reference map by orthology, which does not show that the pathway is active here.

[Reactions]
1-Acyl-sn-glycerol 3-phosphate => Phosphatidate. Phosphatidate + CoA <=> 1-Acyl-sn-glycerol 3-phosphate + Acyl-CoA (R02241, EC 2.3.1.51). Catalysed by 1-acyl-sn-glycerol-3-phosphate acyltransferase: LGT42_000060, LGT42_014205.
Acyl phosphate + sn-Glycerol 3-phosphate => 1-Acyl-sn-glycerol 3-phosphate. Acyl phosphate + sn-Glycerol 3-phosphate <=> 1-Acyl-sn-glycerol 3-phosphate + Orthophosphate (R12241, EC 2.3.1.275). Catalysed by acyl phosphate:glycerol-3-phosphate acyltransferase: plsY (LGT42_001215).
1,2-Diacyl-sn-glycerol => Phosphatidate. ATP + 1,2-Diacyl-sn-glycerol <=> ADP + Phosphatidate (R02240, EC 2.7.1.107). Catalysed by diacylglycerol kinase (ATP): LGT42_001730, LGT42_002305, LGT42_003680, LGT42_008680, LGT42_015125, LGT42_015340.
1,2-Diacyl-sn-glycerol => 1,2-Diacyl-3-alpha-D-glucosyl-sn-glycerol. UDP-glucose + 1,2-Diacyl-sn-glycerol <=> UDP + 1,2-Diacyl-3-alpha-D-glucosyl-sn-glycerol (R10850, EC 2.4.1.337). Catalysed by 1,2-diacylglycerol 3-alpha-glucosyltransferase: LGT42_002320, LGT42_003665; 1,2-diacylglycerol 3-alpha-glucosyltransferase/glucuronosyltransferase: LGT42_004010.
Glycerone => Glycerone phosphate. Phosphoenolpyruvate + Glycerone <=> Pyruvate + Glycerone phosphate (R01012, EC 2.7.1.121). Catalysed by phosphoenolpyruvate---glycerone phosphotransferase subunit DhaK: dhaK (LGT42_003305); phosphoenolpyruvate---glycerone phosphotransferase subunit DhaL: dhaL (LGT42_003310).
Glycerol <=> D-Glyceraldehyde. Glycerol + NADP+ <=> D-Glyceraldehyde + NADPH + H+ (R01041, EC 1.1.1.2). Catalysed by alcohol dehydrogenase (NADP+): LGT42_008760.
Acyl-[acyl-carrier protein] => Acyl phosphate. Acyl-[acyl-carrier protein] + Orthophosphate <=> Acyl phosphate + Acyl-carrier protein (R12240, EC 2.3.1.274). Catalysed by phosphate acyltransferase: plsX (LGT42_008550).

This pathway is Glycerolipid metabolism - Methylophaga pinxianii.
KEGG pathway mpin00561
Class: Metabolism > Lipid metabolism
